Glycine, serine and threonine metabolism - Chryseobacterium taihuense
KEGG pathway ctai00260
Organism: Chryseobacterium taihuense (Prokaryotes > Bacteria > Bacteroidota > Chryseobacterium)
Derived from the reference map by orthology, which does not show that the pathway is active here.
Only part of this genome's gene assignments is listed here.
Class: Metabolism > Amino acid metabolism

[Glycine cleavage system (module M00621, complete in this genome)]
1) Glycine + Lipoylprotein <=> [Protein]-S8-aminomethyldihydrolipoyllysine + CO2 (R03425, EC 1.4.4.2). Catalysed by glycine cleavage system P protein (glycine dehydrogenase): gcvP (NCTC12078_00208).
2) [Protein]-S8-aminomethyldihydrolipoyllysine + Tetrahydrofolate <=> Dihydrolipoylprotein + 5,10-Methylenetetrahydrofolate + Ammonia (R04125, EC 2.1.2.10). Catalysed by glycine cleavage system T protein (aminomethyltransferase): gcvT (NCTC12078_01153).
3) Dihydrolipoylprotein => Lipoylprotein. Dihydrolipoylprotein + NAD+ <=> Lipoylprotein + NADH + H+ (R03815, EC 1.8.1.4). Catalysed by dihydrolipoyl dehydrogenase: NCTC12078_00224, pdhD (NCTC12078_00244), NCTC12078_02998.
4) From the substrate of step 2: Glycine + Tetrahydrofolate => Ammonia + 5,10-Methylenetetrahydrofolate. Glycine + Tetrahydrofolate + NAD+ <=> 5,10-Methylenetetrahydrofolate + Ammonia + CO2 + NADH + H+ (R01221, EC 1.4.1.27). Catalysed by glycine cleavage system P protein (glycine dehydrogenase): gcvP; dihydrolipoyl dehydrogenase: NCTC12078_00224, pdhD, NCTC12078_02998; glycine cleavage system T protein (aminomethyltransferase): gcvT; glycine cleavage system H protein: gcvH_1 (NCTC12078_02220), gcvH_2 (NCTC12078_03216).

[Cysteine biosynthesis, homocysteine + serine => cysteine (module M00338, complete in this genome)]
1) L-Serine + L-Homocysteine => L-Cystathionine. L-Serine + L-Homocysteine <=> L-Cystathionine + H2O (R01290, EC 4.2.1.22). Catalysed by cystathionine beta-synthase: cbs_1 (NCTC12078_00524), cbs_2 (NCTC12078_03361).
2) L-Cystathionine <=> L-Cysteine. L-Cystathionine + H2O <=> L-Cysteine + Ammonia + 2-Oxobutanoate (R01001, EC 4.4.1.1). Catalysed by cystathionine gamma-lyase: metC (NCTC12078_00231).

[Threonine biosynthesis, aspartate => homoserine => threonine (module M00018, partly present)]
1) L-Aspartate => 4-Phospho-L-aspartate. ATP + L-Aspartate <=> ADP + 4-Phospho-L-aspartate (R00480, EC 2.7.2.4). Catalysed by aspartate kinase: lysC (NCTC12078_03454); bifunctional aspartokinase / homoserine dehydrogenase 1: thrA (NCTC12078_01619).
2) 4-Phospho-L-aspartate => L-Aspartate 4-semialdehyde. L-Aspartate 4-semialdehyde + Orthophosphate + NADP+ <=> 4-Phospho-L-aspartate + NADPH + H+ (R02291, EC 1.2.1.11). Catalysed by aspartate-semialdehyde dehydrogenase: asd (NCTC12078_02609).
3) L-Aspartate 4-semialdehyde <=> L-Homoserine. L-Homoserine + NAD+ <=> L-Aspartate 4-semialdehyde + NADH + H+ (R01773, EC 1.1.1.3). Catalysed by bifunctional aspartokinase / homoserine dehydrogenase 1: thrA. Alternatively: L-Homoserine + NADP+ <=> L-Aspartate 4-semialdehyde + NADPH + H+ (R01775, EC 1.1.1.3). Catalysed by bifunctional aspartokinase / homoserine dehydrogenase 1: thrA.
4) L-Homoserine => O-Phospho-L-homoserine. Reaction R01771.
5) O-Phospho-L-homoserine => L-Threonine. Reaction R01466.

[Serine biosynthesis, glycerate-3P => serine (module M00020, partly present)]
1) 3-Phospho-D-glycerate <=> 3-Phosphonooxypyruvate. 3-Phospho-D-glycerate + NAD+ <=> 3-Phosphonooxypyruvate + NADH + H+ (R01513, EC 1.1.1.95). Catalysed by D-3-phosphoglycerate dehydrogenase / 2-oxoglutarate reductase: serA_1 (NCTC12078_00624), serA_2 (NCTC12078_01149), vanH (NCTC12078_01908).
2) 3-Phosphonooxypyruvate <=> O-Phospho-L-serine. O-Phospho-L-serine + 2-Oxoglutarate <=> 3-Phosphonooxypyruvate + L-Glutamate (R04173, EC 2.6.1.52). Catalysed by phosphoserine aminotransferase: serC (NCTC12078_00623).
3) O-Phospho-L-serine => L-Serine. Reaction R00582.

[Further reactions]
  Glycine <=> L-Serine. 5,10-Methylenetetrahydrofolate + Glycine + H2O <=> Tetrahydrofolate + L-Serine (R00945, EC 2.1.2.1). Catalysed by glycine hydroxymethyltransferase: glyA (NCTC12078_03434).
  L-Serine => Pyruvate. L-Serine <=> Pyruvate + Ammonia (R00220, EC 4.3.1.17). Catalysed by L-serine dehydratase: tdcG (NCTC12078_03483).
  L-Threonine <=> Glycine. L-Threonine <=> Glycine + Acetaldehyde (R00751, EC 4.1.2.48). Catalysed by threonine aldolase: ltaE (NCTC12078_00645).
  Glycine <=> L-2-Amino-3-oxobutanoic acid. Acetyl-CoA + Glycine <=> CoA + L-2-Amino-3-oxobutanoic acid (R00371, EC 2.3.1.29). Catalysed by glycine C-acetyltransferase: kbl (NCTC12078_00058), NCTC12078_00523.
  Glycine <=> L-Allothreonine. L-Allothreonine <=> Glycine + Acetaldehyde (R06171, EC 4.1.2.48). Catalysed by threonine aldolase: ltaE.
  L-Serine => L-Cysteine. L-Serine + Hydrogen sulfide <=> L-Cysteine + H2O (R00891, EC 4.2.1.22). Catalysed by cystathionine beta-synthase: cbs_1, cbs_2.
  L-Serine => Phosphatidylserine. CDP-diacylglycerol + L-Serine <=> CMP + Phosphatidylserine (R01800, EC 2.7.8.8). Catalysed by CDP-diacylglycerol---serine O-phosphatidyltransferase: NCTC12078_01392.
  L-Serine => L-Tryptophan. L-Serine + Indoleglycerol phosphate <=> L-Tryptophan + D-Glyceraldehyde 3-phosphate + H2O (R02722, EC 4.2.1.20). Catalysed by tryptophan synthase alpha chain: trpA (NCTC12078_00938); tryptophan synthase beta chain: trpB (NCTC12078_00937).
  2-Phospho-D-glycerate <=> 3-Phospho-D-glycerate (R01518, EC 5.4.2.12). Catalysed by 2,3-bisphosphoglycerate-independent phosphoglycerate mutase: gpmI (NCTC12078_00372).

[Modules complete in this genome]
  Cysteine biosynthesis, homocysteine + serine => cysteine (M00338)
  Glycine cleavage system (M00621)
